Dopamine biosynthesis in Neotoma lepida

Class: Catecholamine biosynthesis. Proteins placed by automatic annotation (unreviewed entries).

Other members. Genes: A6R68_01142 (A0A1A6GWI2)
